GABA shunt II

Organism: Triticum urartu
Source: WheataCyc enzyme list, placed on PMN pathways by enzyme name (computationally predicted pathway/genome database)
The source copy stores no step order; order and directions below are inferred from shared metabolites.

Reactions in order:
1. L-glutamate + H+ => 4-aminobutanoate + CO2 (EC 4.1.1.15; GLUTDECARBOX-RXN)
   enzyme: glutamate decarboxylase A, encoded by TuG1812G0300000244.01, TuG1812S0000423400.01, TuG1812G0400002746.01, TuG1812G0400003509.01, TuG1812U0000312600.01, TuG1812G0200003577.01, TuG1812G0200003583.01, TuG1812G0400000487.01
[4-aminobutanoate degradation I]
2. 4-aminobutanoate + 2-oxoglutarate => succinate semialdehyde + L-glutamate (EC 2.6.1.19; GABATRANSAM-RXN)
   enzyme: 4-aminobutyrate aminotransferase, encoded by TuG1812G0200004715.01, TuG1812G0300002678.01, TuG1812G0500000250.01, TuG1812G0100002368.01
3. succinate semialdehyde + H2O + NAD+ => succinate + NADH + 2 H+ (EC 1.2.1.24; SUCCINATE-SEMIALDEHYDE-DEHYDROGENASE-RXN)
   enzyme: succinate semialdehyde dehydrogenase (NAD+), encoded by TuG1812G0600001512.01, TuG1812S0001278800.01
4. 2 L-glutamate + 2 oxidized ferredoxin [iron-sulfur] cluster <=> 2-oxoglutarate + L-glutamine + 2 reduced ferredoxin [iron-sulfur] cluster + 2 H+ (EC 1.4.7.1; GLUTAMATE-SYNTHASE-FERREDOXIN-RXN)
   no enzyme is linked to this step in the database

Genes (14): TuG1812G0300000244.01, TuG1812S0000423400.01, TuG1812G0400002746.01, TuG1812G0400003509.01, TuG1812U0000312600.01, TuG1812G0200003577.01, TuG1812G0200003583.01, TuG1812G0400000487.01, TuG1812G0200004715.01, TuG1812G0300002678.01, TuG1812G0500000250.01, TuG1812G0100002368.01, TuG1812G0600001512.01, TuG1812S0001278800.01

Identifier: PWY-8346
Pathway class: 4-Aminobutanoate Degradation; L-glutamate Degradation
Sub-pathways: 4-aminobutanoate degradation I
Expected taxonomic range: Viridiplantae; Cyanobacteriota
